Organism: Caballeronia cordobensis. Proteins placed by automatic annotation (unreviewed entries).

Member: phosphatidylglycerol--prolipoprotein diacylglyceryl transferase (EC 2.5.1.145). Genes: lgt (AWB70_05652, A0A158J0U7)
  L-cysteinyl-[prolipoprotein] + a 1,2-diacyl-sn-glycero-3-phospho-(1'-sn-glycerol) = an S-1,2-diacyl-sn-glyceryl-L-cysteinyl-[prolipoprotein] + sn-glycerol 1-phosphate + H(+) [RHEA:56712]

Pathway: lipoprotein biosynthesis (diacylglyceryl transfer) (protein modification) in Caballeronia cordobensis.
